Pathway: Quorum sensing - Nonomuraea phyllanthi
KEGG pathway now02024
Organism: Nonomuraea phyllanthi (Prokaryotes > Bacteria > Actinomycetota > Nonomuraea)
Derived from the reference map by orthology, which does not show that the pathway is active here.
Class: Cellular Processes > Cellular community - prokaryotes

Genes:
* GBF35_07925: 3-deoxy-7-phosphoheptulonate synthase [K01626; EC 2.5.1.54]
* GBF35_19835: 3-deoxy-7-phosphoheptulonate synthase class II [K01626; EC 2.5.1.54]
* GBF35_00090: PhzF family phenazine biosynthesis isomerase [K06998; EC 5.3.3.17]
* GBF35_43925: response regulator [K07667]
* GBF35_10125: extracellular solute-binding protein [K02055]
* GBF35_11535: extracellular solute-binding protein [K02055]
* GBF35_30615: extracellular solute-binding protein [K02055]
* GBF35_30620: extracellular solute-binding protein [K02055]
* GBF35_44385: ABC transporter substrate-binding protein [K02055]
* GBF35_11525: ABC transporter permease subunit [K02053]
* GBF35_30635: ABC transporter permease subunit [K02053]
* GBF35_30630: ABC transporter permease [K02054]
* GBF35_03235: ABC transporter substrate-binding protein [K01999]
* GBF35_12395: ABC transporter substrate-binding protein [K01999]
* GBF35_18730: ABC transporter substrate-binding protein [K01999]
* GBF35_18740: ABC transporter substrate-binding protein [K01999]
* GBF35_40940: ABC transporter substrate-binding protein [K01999]
* GBF35_49605: ABC transporter substrate-binding protein [K01999]
* GBF35_03240: branched-chain amino acid ABC transporter permease [K01997]
* GBF35_12380: branched-chain amino acid ABC transporter permease [K01997]
* GBF35_18765: branched-chain amino acid ABC transporter permease [K01997]
* GBF35_40925: branched-chain amino acid ABC transporter permease [K01997]
* GBF35_49615: branched-chain amino acid ABC transporter permease [K01997]
* GBF35_03245: branched-chain amino acid ABC transporter permease [K01998]
* GBF35_12375: branched-chain amino acid ABC transporter permease [K01998]
* GBF35_18760: branched-chain amino acid ABC transporter permease [K01998]
* GBF35_40920: branched-chain amino acid ABC transporter permease [K01998]
* GBF35_49610: branched-chain amino acid ABC transporter permease [K01998]
* GBF35_03225: ATP-binding cassette domain-containing protein [K01995]
* GBF35_12390: ATP-binding cassette domain-containing protein [K01995]
* GBF35_18755: ATP-binding cassette domain-containing protein [K01995]
* GBF35_40935: ATP-binding cassette domain-containing protein [K01995]
* GBF35_49625: ATP-binding cassette domain-containing protein [K01995]
* GBF35_03230: ATP-binding cassette domain-containing protein [K01996]
* GBF35_12385: ATP-binding cassette domain-containing protein [K01996]
* GBF35_18750: ATP-binding cassette domain-containing protein [K01996]
* GBF35_40930: ATP-binding cassette domain-containing protein [K01996]
* GBF35_49620: ATP-binding cassette domain-containing protein [K01996]
* GBF35_12210: pectate lyase [K01728; EC 4.2.2.2]
* GBF35_13850: pectin esterase [K01728; EC 4.2.2.2]
* GBF35_13885: hypothetical protein [K01728; EC 4.2.2.2]
* GBF35_50665: pectate lyase [K01728; EC 4.2.2.2]
* GBF35_07070: AMP-binding protein [K01897; EC 6.2.1.3]
* GBF35_07130: AMP-binding protein [K01897; EC 6.2.1.3]
* GBF35_17650: AMP-binding protein [K01897; EC 6.2.1.3]
* GBF35_19415: AMP-binding protein [K01897; EC 6.2.1.3]
* GBF35_21215: AMP-binding protein [K01897; EC 6.2.1.3]
* GBF35_25035: AMP-binding protein [K01897; EC 6.2.1.3]
* GBF35_37620: AMP-binding protein [K01897; EC 6.2.1.3]
* GBF35_38525: AMP-binding protein [K01897; EC 6.2.1.3]
* GBF35_46290: AMP-binding protein [K01897; EC 6.2.1.3]
* GBF35_49635: AMP-binding protein [K01897; EC 6.2.1.3]
* GBF35_01980: cyclic nucleotide-binding domain-containing protein [K10914]
* GBF35_17720: cyclic nucleotide-binding domain-containing protein [K10914]
* GBF35_33860: cyclic nucleotide-binding domain-containing protein [K10914]
* GBF35_45800: cyclic nucleotide-binding domain-containing protein [K10914]
* GBF35_48070: helix-turn-helix domain-containing protein [K10914]
* GBF35_48645: cellulase family glycosylhydrolase [K01218; EC 3.2.1.78]
* GBF35_49840: cellulase family glycosylhydrolase [K01218; EC 3.2.1.78]
* ribD (GBF35_18175): bifunctional diaminohydroxyphosphoribosylaminopyrimidine deaminase/5-amino-6-(5-phosphoribosylamino)uracil reductase RibD [K11752; EC 3.5.4.26, 1.1.1.193]
* GBF35_47890: ABC transporter substrate-binding protein [K15580]
* GBF35_47885: ABC transporter permease subunit [K15581]
* GBF35_47880: ABC transporter permease subunit [K15582]
* GBF35_47875: ATP-binding cassette domain-containing protein [K15583]
* GBF35_47870: dipeptide ABC transporter ATP-binding protein [K10823]
* GBF35_03100: hypothetical protein [K02035]
* GBF35_03520: ABC transporter substrate-binding protein [K02035]
* GBF35_07915: hypothetical protein [K02035]
* GBF35_10910: ABC transporter substrate-binding protein [K02035]
* GBF35_11005: ABC transporter substrate-binding protein [K02035]
* GBF35_12890: ABC transporter substrate-binding protein [K02035]
* GBF35_13185: ABC transporter substrate-binding protein [K02035]
* GBF35_19515: ABC transporter substrate-binding protein [K02035]
* GBF35_19665: ABC transporter substrate-binding protein [K02035]
* GBF35_20920: ABC transporter substrate-binding protein [K02035]
* GBF35_21320: ABC transporter substrate-binding protein [K02035]
* GBF35_21375: ABC transporter substrate-binding protein [K02035]
* GBF35_21605: ABC transporter substrate-binding protein [K02035]
* GBF35_23500: ABC transporter substrate-binding protein [K02035]
* GBF35_24855: ABC transporter substrate-binding protein [K02035]
* GBF35_27320: ABC transporter substrate-binding protein [K02035]
* GBF35_28445: hypothetical protein [K02035]
* GBF35_31970: ABC transporter substrate-binding protein [K02035]
* GBF35_32215: ABC transporter substrate-binding protein [K02035]
* GBF35_33425: ABC transporter substrate-binding protein [K02035]
* GBF35_37080: ABC transporter substrate-binding protein [K02035]
* GBF35_37190: hypothetical protein [K02035]
* GBF35_38955: ABC transporter substrate-binding protein [K02035]
* GBF35_39790: ABC transporter substrate-binding protein [K02035]
* GBF35_40345: ABC transporter substrate-binding protein [K02035]
* GBF35_40460: peptide ABC transporter substrate-binding protein [K02035]
* GBF35_41225: ABC transporter substrate-binding protein [K02035]
* GBF35_41270: ABC transporter substrate-binding protein [K02035]
* GBF35_03095: ABC transporter permease subunit [K02033]
* GBF35_03525: ABC transporter permease subunit [K02033]
* GBF35_07910: ABC transporter permease subunit [K02033]
* GBF35_10905: ABC transporter permease subunit [K02033]
* GBF35_10985: ABC transporter permease subunit [K02033]
* GBF35_12885: ABC transporter permease subunit [K02033]
* GBF35_13190: ABC transporter permease subunit [K02033]
* GBF35_19510: ABC transporter permease subunit [K02033]
* GBF35_19670: ABC transporter permease subunit [K02033]
* GBF35_20925: ABC transporter permease subunit [K02033]
* GBF35_21325: ABC transporter permease subunit [K02033]
* GBF35_21370: ABC transporter permease subunit [K02033]
* GBF35_21600: ABC transporter permease subunit [K02033]
* GBF35_23505: ABC transporter permease subunit [K02033]
* GBF35_24885: ABC transporter permease subunit [K02033]
* GBF35_27330: ABC transporter permease subunit [K02033]
* GBF35_28440: ABC transporter permease subunit [K02033]
* GBF35_31980: ABC transporter permease subunit [K02033]
* GBF35_32210: ABC transporter permease subunit [K02033]
* GBF35_33430: ABC transporter permease subunit [K02033]
* GBF35_37075: ABC transporter permease subunit [K02033]
* GBF35_37205: ABC transporter permease subunit [K02033]
* GBF35_38950: ABC transporter permease subunit [K02033]
* GBF35_39785: ABC transporter permease subunit [K02033]
* GBF35_40350: ABC transporter permease subunit [K02033]
* GBF35_40455: ABC transporter permease subunit [K02033]
* GBF35_41265: ABC transporter permease subunit [K02033]
* GBF35_03090: ABC transporter permease subunit [K02034]
* GBF35_03530: ABC transporter permease subunit [K02034]
* GBF35_07905: ATP-binding cassette domain-containing protein [K02031]
* GBF35_10900: ABC transporter permease subunit [K02034]
* GBF35_10990: ABC transporter permease subunit [K02034]
* GBF35_12880: ABC transporter permease subunit [K02034]
* GBF35_13195: ABC transporter permease subunit [K02034]
* GBF35_19505: ABC transporter permease subunit [K02034]
* GBF35_19675: ABC transporter permease subunit [K02034]
* GBF35_20930: ABC transporter permease subunit [K02034]
* GBF35_21330: ATP-binding cassette domain-containing protein [K02031]
* GBF35_21365: ABC transporter permease subunit [K02034]
* GBF35_21595: ATP-binding cassette domain-containing protein [K02031]
* GBF35_23510: ABC transporter permease subunit [K02034]
* GBF35_24880: ABC transporter permease subunit [K02034]
* GBF35_27325: ABC transporter permease subunit [K02034]
* GBF35_28435: ATP-binding cassette domain-containing protein [K02031]
* GBF35_31975: ABC transporter permease subunit [K02034]
* GBF35_32220: ABC transporter permease subunit [K02034]
* GBF35_33435: ABC transporter permease subunit [K02034]
* GBF35_37070: ABC transporter permease subunit [K02034]
* GBF35_37200: ABC transporter permease subunit [K02034]
* GBF35_38945: ABC transporter permease subunit [K02034]
* GBF35_39780: ABC transporter permease subunit [K02034]
* GBF35_40355: ABC transporter permease subunit [K02034]
* GBF35_40450: ABC transporter permease subunit [K02034]
* GBF35_41260: ABC transporter permease subunit [K02034]
* GBF35_03085: ATP-binding cassette domain-containing protein [K02031]
* GBF35_03535: ATP-binding cassette domain-containing protein [K02031]
* GBF35_10895: ATP-binding cassette domain-containing protein [K02031]
* GBF35_11000: ATP-binding cassette domain-containing protein [K02031]
* GBF35_12875: ATP-binding cassette domain-containing protein [K02031]
* GBF35_13200: ATP-binding cassette domain-containing protein [K02031]
* GBF35_19500: ATP-binding cassette domain-containing protein [K02031]
* GBF35_19655: ATP-binding cassette domain-containing protein [K02031]
* GBF35_20935: ATP-binding cassette domain-containing protein [K02031]
* GBF35_21360: ATP-binding cassette domain-containing protein [K02031]
* GBF35_23515: ATP-binding cassette domain-containing protein [K02031]
* GBF35_24875: ATP-binding cassette domain-containing protein [K02031]
* GBF35_27335: dipeptide ABC transporter ATP-binding protein [K02031]
* GBF35_31985: ATP-binding cassette domain-containing protein [K02031]
* GBF35_32205: ATP-binding cassette domain-containing protein [K02031]
* GBF35_33450: dipeptide ABC transporter ATP-binding protein [K02031]
* GBF35_37065: ATP-binding cassette domain-containing protein [K02031]
* GBF35_37195: dipeptide ABC transporter ATP-binding protein [K02031]
* GBF35_38940: ATP-binding cassette domain-containing protein [K02031]
* GBF35_39775: dipeptide ABC transporter ATP-binding protein [K02031]
* GBF35_40360: ATP-binding cassette domain-containing protein [K02031]
* GBF35_40445: dipeptide ABC transporter ATP-binding protein [K02031]
* GBF35_41255: ATP-binding cassette domain-containing protein [K02031]
* GBF35_03080: ATP-binding cassette domain-containing protein [K02032]
* GBF35_10890: ATP-binding cassette domain-containing protein [K02032]
* GBF35_10995: dipeptide ABC transporter ATP-binding protein [K02032]
* GBF35_12870: ATP-binding cassette domain-containing protein [K02032]
* GBF35_19495: ATP-binding cassette domain-containing protein [K02032]
* GBF35_19650: ATP-binding cassette domain-containing protein [K02032]
* GBF35_21355: ATP-binding cassette domain-containing protein [K02032]
* GBF35_24870: dipeptide ABC transporter ATP-binding protein [K02032]
* GBF35_32200: dipeptide ABC transporter ATP-binding protein [K02032]
* GBF35_38935: ATP-binding cassette domain-containing protein [K02032]
* yidC (GBF35_00850): membrane protein insertase YidC [K03217]
* yidC (GBF35_51550): membrane protein insertase YidC [K03217]
* secD (GBF35_34845): protein translocase subunit SecD [K12257]
* secE (GBF35_04645): preprotein translocase subunit SecE [K03073]
* secG (GBF35_33100): preprotein translocase subunit SecG [K03075]
* secY (GBF35_04835): preprotein translocase subunit SecY [K03076]
* yajC (GBF35_33685): preprotein translocase subunit YajC [K03210]
* secA (GBF35_06780): preprotein translocase subunit SecA [K03070; EC 7.4.2.8]
* GBF35_41960: accessory Sec system translocase SecA2 [K03070; EC 7.4.2.8]
* ftsY (GBF35_42400): signal recognition particle-docking protein FtsY [K03110]
* GBF35_09625: signal recognition particle protein [K03106; EC 3.6.5.4]
* GBF35_16225: lantibiotic dehydratase [K20483; EC 3.13.2.4]
* GBF35_37465: lantibiotic dehydratase [K20483; EC 3.13.2.4]
* GBF35_40655: hypothetical protein [K20483; EC 3.13.2.4]
* GBF35_16230: lantibiotic modifying enzyme [K20484; EC 3.13.2.4]
* GBF35_37460: lantibiotic modifying enzyme [K20484; EC 3.13.2.4]
* GBF35_40650: hypothetical protein [K20484; EC 3.13.2.4]
* GBF35_18685: S8 family serine peptidase [K20486; EC 3.4.21.-]
